# Coenzyme metabolism > iron-sulfur cluster assembly machinery > plastidial SUF system

Organism: Carica papaya
Source: MapMan bin assignment (PLAZA 5.0)

Coenzyme metabolism > iron-sulfur cluster assembly machinery > plastidial SUF system > assembly phase (8):
Cpa.g.sc33.112, Cpa.g.sc12.96, Cpa.g.sc159.10, Cpa.g.sc90.55, Cpa.g.sc3.441, Cpa.g.sc34.204, Cpa.g.sc198.44, Cpa.g.c32163

Coenzyme metabolism > iron-sulfur cluster assembly machinery > plastidial SUF system > transfer phase (5):
Cpa.g.c34934.1, Cpa.g.sc1003.1, Cpa.g.sc23.132, Cpa.g.sc30.41, Cpa.g.sc72.2

Identifier: 7.11.1
Parent bin: Coenzyme metabolism > iron-sulfur cluster assembly machinery
Child terms with annotated genes: Coenzyme metabolism > iron-sulfur cluster assembly machinery > plastidial SUF system > assembly phase (8); Coenzyme metabolism > iron-sulfur cluster assembly machinery > plastidial SUF system > transfer phase (5)
